Growth hormone synthesis, secretion and action - Panthera uncia (snow leopard)
KEGG pathway puc04935
Organism: Panthera uncia (snow leopard) (Eukaryotes > Animals > Mammals > Carnivora)
Derived from the reference map by orthology, which does not show that the pathway is active here.
Class: Organismal Systems > Endocrine system

Growth hormone (GH) is a peptide hormone secreted from the anterior pituitary and plays a critical role in cell growth, development, and metabolism throughout the body. GH secretion occurs episodically and is primarily under the control of two hypothalamic neuroendocrine hormones: GH-releasing hormone (GHRH), which stimulates GH secretion, and somatostatin, which inhibits GH secretion. GHRH interacts with a G protein-coupled receptor (GHRHR) in somatotroph cells to activate the cAMP signaling pathway, which leads to increased GH mRNA transcription and release. Once released into the circulation, GH binds to cell-surface GHR in target tissues such as liver, muscle, bone, and adipose tissue. Binding leads to activation of JAK2 that in turn triggers an array of signaling cascade including Raf-MEK-ERK, PI3K-Akt, and STAT5. ERK, Akt, and STAT5 all promote growth via the synthesis and secretion of IGF-1.

Interactions and regulation (reference wiring, genes placed by orthology)
Key: -> activation, -| inhibition, => induced expression, =| repressed expression, --- binding, -+- dissociation, ..> indirect effect, -/- lost interaction, ... state change.
GHRH -> 125917649 [GHRHR]/125917654 [GHRHR]
125917649 [GHRHR]/125917654 [GHRHR] -> GNAS/125917302 [GNAS]/125918189 [GNAS]
GNAS/125917302 [GNAS]/125918189 [GNAS] -> ADCY1 group (ADCY1, ADCY2, ADCY3, ADCY4, ADCY5, ADCY6, ADCY7, ADCY8, ADCY9, ADCY10, 125938268 [ADCY10])
ADCY1 group -> 3',5'-Cyclic AMP
3',5'-Cyclic AMP -> PRKACB/PRKACA
PRKACB/PRKACA -> CREB1 group (CREB1, ATF2, ATF4, CREB3L2, CREB3L4, CREB3L1, CREB3, CREB3L3, CREB5, ATF6B) (phosphorylation)
PRKACB/PRKACA -> CACNA1S/CACNA1C/CACNA1F (indirect effect)
CREB1 group => POU1F1; FOS
FOS => 125927640 [GH]
POU1F1 => 125927640 [GH]
SST -> SSTR1 group (SSTR1, SSTR2, SSTR3, SSTR5)
SSTR1 group -> GNAI2/GNAI1/GNAI3
GNAI2/GNAI1/GNAI3 -| ADCY1 group
GHRL -> GHSR
GHSR -> GNAQ/GNA11
GHSR --- MRAP2
GNAQ/GNA11 -> PLCB3 group (PLCB3, PLCB2, PLCB1, PLCB4)
PLCB3 group -> Diacylglycerol; D-myo-Inositol 1,4,5-trisphosphate
Diacylglycerol -> PRKCA/PRKCB/PRKCG
D-myo-Inositol 1,4,5-trisphosphate -> ITPR1/ITPR2/ITPR3
Calcium cation -> PRKCA/PRKCB/PRKCG
PRKCA/PRKCB/PRKCG -> CACNA1S/CACNA1C/CACNA1F
125927640 [GH] -> GHR
GHR -> JAK2
JAK2 -> PLCG1/PLCG2; SHC1 group (SHC1, SHC2, SHC3, SHC4); STAT1 group (STAT1, STAT3, STAT5B, 125926570 [STAT5A]); IRS1 group (IRS1, IRS2, IRS4, 125928238 [IRS3]); PTK2
PLCG1/PLCG2 -> Diacylglycerol; D-myo-Inositol 1,4,5-trisphosphate
SHC1 group -> GRB2
GRB2 -> SOS2/125917913 [SOS]/125917917 [SOS]
SOS2/125917913 [SOS]/125917917 [SOS] -> HRAS/KRAS/NRAS
HRAS/KRAS/NRAS -> RAF1
RAF1 -> MAP2K1/125918032 [MAP2K2]/125918034 [MAP2K2] (phosphorylation)
MAP2K1/125918032 [MAP2K2]/125918034 [MAP2K2] -> MAPK1/MAPK3 (phosphorylation)
MAPK1/MAPK3 => IGF1; JUNB; SOCS1/SOCS2/SOCS3; IGFALS; FOS; IGFBP3
IRS1 group -> PIK3R3 group (PIK3R3, PIK3R1, PIK3R2, PIK3CA, PIK3CD, PIK3CB)
PIK3R3 group -> AKT2/AKT1/AKT3
AKT2/AKT1/AKT3 -| GSK3B
AKT2/AKT1/AKT3 -> MTOR (indirect effect)
MTOR => IGF1; JUNB; SOCS1/SOCS2/SOCS3; IGFALS; FOS; IGFBP3
GSK3B =| IGF1; JUNB; SOCS1/SOCS2/SOCS3; IGFALS; FOS; IGFBP3
STAT1 group => IGF1; JUNB; SOCS1/SOCS2/SOCS3; IGFALS; FOS; IGFBP3
PTK2 -> BCAR1; CRKL/CRK
CRKL/CRK -> MAP3K1
MAP3K1 -> MAP2K3/MAP2K4/MAP2K6 (phosphorylation)
MAP2K3/MAP2K4/MAP2K6 -> MAPK8 group (MAPK8, MAPK9, 125916877 [JNK], 125917114 [JNK]); MAPK13 group (MAPK13, MAPK14, MAPK12, MAPK11) (phosphorylation)
BCAR1 -> MAP3K1

Genes
GHRH (125936373): somatoliberin [K05260]
125917649: growth hormone-releasing hormone receptor-like [K04584]
125917654: growth hormone-releasing hormone receptor-like [K04584]
125917302: neuroendocrine secretory protein 55 [K04632]
125918189: neuroendocrine secretory protein 55 [K04632]
GNAS (125936451): guanine nucleotide-binding protein G(s) subunit alpha isoforms XLas isoform X1 [K04632]
ADCY1 (125930396): adenylate cyclase type 1 [K08041; EC 4.6.1.1]
ADCY2 (125934726): adenylate cyclase type 2 isoform X1 [K08042; EC 4.6.1.1]
ADCY3 (125937626): adenylate cyclase type 3 isoform X1 [K08043; EC 4.6.1.1]
ADCY4 (125909634): adenylate cyclase type 4 isoform X1 [K08044; EC 4.6.1.1]
ADCY5 (125921018): adenylate cyclase type 5 [K08045; EC 4.6.1.1]
ADCY6 (125919005): adenylate cyclase type 6 isoform X1 [K08046; EC 4.6.1.1]
ADCY7 (125915408): adenylate cyclase type 7 isoform X1 [K08047; EC 4.6.1.1]
ADCY8 (125924401): adenylate cyclase type 8 [K08048; EC 4.6.1.1]
ADCY9 (125926198): adenylate cyclase type 9 [K08049; EC 4.6.1.1]
125938268: LOW QUALITY PROTEIN: adenylate cyclase type 10-like [K11265; EC 4.6.1.1]
ADCY10 (125925887): adenylate cyclase type 10 isoform X1 [K11265; EC 4.6.1.1]
SST (125921837): somatostatin [K05237]
SSTR1 (125908785): somatostatin receptor 1 [K04217]
SSTR2 (125927385): somatostatin receptor 2 [K04218]
SSTR3 (125919573): somatostatin receptor type 3 [K04219]
SSTR5 (125928423): somatostatin receptor 5 [K04221]
GNAI2 (125929389): guanine nucleotide-binding protein G(i) subunit alpha-2 [K04630]
GNAI1 (125929845): guanine nucleotide-binding protein G(i) subunit alpha-1 [K04630]
GNAI3 (125912291): guanine nucleotide-binding protein G(i) subunit alpha-3 [K04630]
PRKACB (125912461): cAMP-dependent protein kinase catalytic subunit beta isoform X1 [K04345; EC 2.7.11.11]
PRKACA (125929088): cAMP-dependent protein kinase catalytic subunit alpha isoform X1 [K04345; EC 2.7.11.11]
CREB1 (125911260): cyclic AMP-responsive element-binding protein 1 isoform X1 [K05870]
ATF2 (125911819): cyclic AMP-dependent transcription factor ATF-2 isoform X1 [K04450]
ATF4 (125919632): cyclic AMP-dependent transcription factor ATF-4 [K04374]
CREB3L2 (125930188): cyclic AMP-responsive element-binding protein 3-like protein 2 [K09048]
CREB3L4 (125925743): cyclic AMP-responsive element-binding protein 3-like protein 4 [K09048]
CREB3L1 (125934155): cyclic AMP-responsive element-binding protein 3-like protein 1 [K09048]
CREB3 (125919439): cyclic AMP-responsive element-binding protein 3 isoform X1 [K09048]
CREB3L3 (125928859): cyclic AMP-responsive element-binding protein 3-like protein 3 isoform X1 [K09048]
CREB5 (125930855): cyclic AMP-responsive element-binding protein 5 isoform X1 [K09047]
ATF6B (125938414): cyclic AMP-dependent transcription factor ATF-6 beta isoform X1 [K09049]
CREBBP (125927249): CREB-binding protein isoform X1 [K04498; EC 2.3.1.48]
EP300 (125920347): histone acetyltransferase p300 [K04498; EC 2.3.1.48]
POU1F1 (125920836): pituitary-specific positive transcription factor 1 [K09363]
FOS (125909334): protein c-Fos [K04379]
125927640: somatotropin [K05438]
GHRL (125929632): appetite-regulating hormone isoform X1 [K05254]
GHSR (125921878): growth hormone secretagogue receptor [K04284]
MRAP2 (125938671): melanocortin-2 receptor accessory protein 2 [K25968]
GNAQ (125925154): guanine nucleotide-binding protein G(q) subunit alpha isoform X1 [K04634]
GNA11 (125930520): guanine nucleotide-binding protein subunit alpha-11 [K04635]
PLCB3 (125931611): 1-phosphatidylinositol 4,5-bisphosphate phosphodiesterase beta-3 isoform X1 [K05858; EC 3.1.4.11]
PLCB2 (125909840): 1-phosphatidylinositol 4,5-bisphosphate phosphodiesterase beta-2 isoform X1 [K05858; EC 3.1.4.11]
PLCB1 (125935985): 1-phosphatidylinositol 4,5-bisphosphate phosphodiesterase beta-1 [K05858; EC 3.1.4.11]
PLCB4 (125936809): 1-phosphatidylinositol 4,5-bisphosphate phosphodiesterase beta-4 isoform X1 [K05858; EC 3.1.4.11]
PRKCA (125927372): protein kinase C alpha type [K02677; EC 2.7.11.13]
PRKCB (125927972): protein kinase C beta type isoform X1 [K19662; EC 2.7.11.13]
PRKCG (125915497): protein kinase C gamma type isoform X1 [K19663; EC 2.7.11.13]
ITPR1 (125929585): inositol 1,4,5-trisphosphate receptor type 1 isoform X1 [K04958]
ITPR2 (125920161): inositol 1,4,5-triphosphate receptor type 2 [K04959]
ITPR3 (125938355): inositol 1,4,5-trisphosphate receptor type 3 [K04960]
CACNA1S (125925380): voltage-dependent calcium channel L type alpha-1S [K04857]
CACNA1C (125920056): voltage-dependent calcium channel L type alpha-1C [K04850]
CACNA1F (125931680): voltage-dependent calcium channel L type alpha-1F [K04853]
GHR (125935006): growth hormone receptor [K05080]
JAK2 (125931060): tyrosine-protein kinase JAK2 isoform X1 [K04447; EC 2.7.10.2]
PLCG1 (125936595): 1-phosphatidylinositol 4,5-bisphosphate phosphodiesterase gamma-1 isoform X1 [K01116; EC 3.1.4.11]
PLCG2 (125916347): 1-phosphatidylinositol 4,5-bisphosphate phosphodiesterase gamma-2 isoform X1 [K05859; EC 3.1.4.11]
SHC1 (125925730): SHC-transforming protein 1 [K06279]
SHC2 (125928763): SHC-transforming protein 2 [K17447]
SHC3 (125929330): SHC-transforming protein 3 [K17448]
SHC4 (125909988): SHC-transforming protein 4 [K17449]
GRB2 (125926370): growth factor receptor-bound protein 2 [K04364]
SOS2 (125909520): son of sevenless [K03099]
125917913: son of sevenless [K03099]
125917917: son of sevenless [K03099]
HRAS (125937753): GTPase HRas isoform X1 [K02833]
KRAS (125918906): GTPase KRas isoform X1 [K07827]
NRAS (125912218): GTPase NRas [K07828]
RAF1 (125930728): RAF proto-oncogene serine/threonine-protein kinase isoform X1 [K04366; EC 2.7.11.1]
MAP2K1 (125910082): dual specificity mitogen-activated protein kinase kinase 1 [K04368; EC 2.7.12.2]
125918032: dual specificity mitogen-activated protein kinase kinase 2 [K04369; EC 2.7.12.2]
125918034: dual specificity mitogen-activated protein kinase kinase 2 [K04369; EC 2.7.12.2]
MAPK1 (125914884): mitogen-activated protein kinase 1 isoform X1 [K04371; EC 2.7.11.24]
MAPK3 (125928028): mitogen-activated protein kinase 3 isoform X1 [K04371; EC 2.7.11.24]
STAT1 (125911435): signal transducer and activator of transcription 1-alpha/beta [K11220]
STAT3 (125926571): signal transducer and activator of transcription 3 isoform X1 [K04692]
125926570: LOW QUALITY PROTEIN: signal transducer and activator of transcription 5A-like [K11223]
STAT5B (125926542): signal transducer and activator of transcription 5B isoform X1 [K11224]
IRS1 (125911117): insulin receptor substrate 1 [K16172]
IRS2 (125933954): insulin receptor substrate 2 [K07187]
125928238: insulin receptor substrate 3 [K17445]
IRS4 (125931893): insulin receptor substrate 4 [K17446]
PIK3R3 (125913493): phosphatidylinositol 3-kinase regulatory subunit gamma isoform X1 [K02649]
PIK3R1 (125935698): phosphatidylinositol 3-kinase regulatory subunit alpha isoform X1 [K02649]
PIK3R2 (125929237): phosphatidylinositol 3-kinase regulatory subunit beta isoform X1 [K02649]
PIK3CA (125921850): phosphatidylinositol 4,5-bisphosphate 3-kinase catalytic subunit alpha isoform [K00922; EC 2.7.1.153]
PIK3CD (125913143): LOW QUALITY PROTEIN: phosphatidylinositol 4,5-bisphosphate 3-kinase catalytic subunit delta isoform [K00922; EC 2.7.1.153]
PIK3CB (125921289): phosphatidylinositol 4,5-bisphosphate 3-kinase catalytic subunit beta isoform isoform X1 [K00922; EC 2.7.1.153]
AKT2 (125915806): RAC-beta serine/threonine-protein kinase isoform X1 [K04456; EC 2.7.11.1]
AKT1 (125909102): RAC-alpha serine/threonine-protein kinase [K04456; EC 2.7.11.1]
AKT3 (125925091): RAC-gamma serine/threonine-protein kinase isoform X1 [K04456; EC 2.7.11.1]
MTOR (125913121): serine/threonine-protein kinase mTOR [K07203; EC 2.7.11.1]
GSK3B (125921776): glycogen synthase kinase-3 beta isoform X1 [K03083; EC 2.7.11.26]
IGF1 (125919488): insulin-like growth factor I isoform X1 [K05459]
JUNB (125929037): transcription factor JunB [K09028]
SOCS1 (125927882): suppressor of cytokine signaling 1 [K04694]
SOCS2 (125919424): suppressor of cytokine signaling 2 [K04695]
SOCS3 (125926301): suppressor of cytokine signaling 3 [K04696]
IGFALS (125927151): insulin-like growth factor-binding protein complex acid labile subunit [K17256]
IGFBP3 (125930397): insulin-like growth factor-binding protein 3 [K10138]
PTK2 (125924709): focal adhesion kinase 1 isoform X1 [K05725; EC 2.7.10.2]
BCAR1 (125916426): breast cancer anti-estrogen resistance 1 [K05726]
CRKL (125914468): C-crk adapter molecule crk [K04438]
CRK (125926856): C-crk adapter molecule crk [K04438]
MAP3K1 (125935639): mitogen-activated protein kinase kinase kinase 1 isoform X1 [K04416; EC 2.7.11.25]
MAP2K3 (125926929): dual specificity mitogen-activated protein kinase kinase 3 [K04432; EC 2.7.12.2]
MAP2K4 (125927589): dual specificity mitogen-activated protein kinase kinase 4 isoform X1 [K04430; EC 2.7.12.2]
MAP2K6 (125926707): dual specificity mitogen-activated protein kinase kinase 6 [K04433; EC 2.7.12.2]
125916877: mitogen-activated protein kinase 10-like [K04440; EC 2.7.11.24]
125917114: mitogen-activated protein kinase 10 [K04440; EC 2.7.11.24]
MAPK8 (125933328): mitogen-activated protein kinase 8 isoform X1 [K04440; EC 2.7.11.24]
MAPK9 (125935352): mitogen-activated protein kinase 9 isoform X1 [K04440; EC 2.7.11.24]
MAPK13 (125937867): mitogen-activated protein kinase 13 [K04441; EC 2.7.11.24]
MAPK14 (125937868): mitogen-activated protein kinase 14 isoform X1 [K04441; EC 2.7.11.24]
MAPK12 (125919741): mitogen-activated protein kinase 12 [K04441; EC 2.7.11.24]
MAPK11 (125919935): mitogen-activated protein kinase 11 [K04441; EC 2.7.11.24]

Compounds on the reference map, across all species
Calcium cation; Diacylglycerol; 3',5'-Cyclic AMP; D-myo-Inositol 1,4,5-trisphosphate

Related pathways
MAPK signaling pathway; Calcium signaling pathway; cAMP signaling pathway; JAK-STAT signaling pathway
